GMP biosynthesis in Microvirga lupini

Class: Purine metabolism. Proteins placed by automatic annotation (unreviewed entries).

Sub-pathway: GMP from XMP (L-Gln route)
Step 1 of 1: GMP synthase (glutamine-hydrolyzing) (EC 6.3.5.2). Genes: guaA (FHR70_002917, A0A7W4YWT5)
  XMP + L-glutamine + ATP + H2O = GMP + L-glutamate + AMP + diphosphate + 2 H(+) [RHEA:11680]
